Organism: Chitinophaga dinghuensis. Proteins placed by automatic annotation (unreviewed entries).

Sub-pathway: 3-deoxy-D-manno-octulosonate from D-ribulose 5-phosphate
Step 2 of 3: 3-deoxy-8-phosphooctulonate synthase (EC 2.5.1.55). Genes: CLV59_103378 (A0A327W2B4)
  D-arabinose 5-phosphate + phosphoenolpyruvate + H2O = 3-deoxy-alpha-D-manno-2-octulosonate-8-phosphate + phosphate [RHEA:14053]

Pathway: 3-deoxy-D-manno-octulosonate biosynthesis (carbohydrate biosynthesis) in Chitinophaga dinghuensis.
